Ectoine biosynthesis in Fictibacillus phosphorivorans

Class: Amine and polyamine biosynthesis. Proteins placed by automatic annotation (unreviewed entries).

Sub-pathway: L-ectoine from L-aspartate 4-semialdehyde
Step 1 of 3: diaminobutyrate--2-oxoglutarate transaminase (EC 2.6.1.76). Genes: ABE65_004595 (A0A160IK19), AWM68_00875 (A0A165P3H0)
  L-2,4-diaminobutanoate + 2-oxoglutarate = L-aspartate 4-semialdehyde + L-glutamate [RHEA:11160]
